Organism: Vaccinium macrocarpon
Source: MapMan bin assignment (PLAZA 5.0)

Genes assigned to this bin (1):
- vmacro08751

MapMan bin: Protein homeostasis > protein quality control > ER Quality Control (ERQC) machinery > BiP chaperone system > nucleotide exchange factor (Grp170)
Identifier: 19.1.1.2.5
Parent bin: Protein homeostasis > protein quality control > ER Quality Control (ERQC) machinery > BiP chaperone system
